Organism: Cycloclasticus zancles 78-ME. Proteins placed by automatic annotation (unreviewed entries).

Sub-pathway: protoheme from protoporphyrin-IX
Step 1 of 1: protoporphyrin ferrochelatase (EC 4.98.1.1); coproporphyrin ferrochelatase (EC 4.99.1.9). Genes: hemH (CYCME_1930, S5TYJ3)
  heme b + 2 H(+) = protoporphyrin IX + Fe(2+) [RHEA:22584]
  Fe-coproporphyrin III + 2 H(+) = coproporphyrin III + Fe(2+) [RHEA:49572]

Not placed at a step:
Other members. Genes: CYCME_0339 (S5T4E6)

Pathway: protoheme biosynthesis (porphyrin-containing compound metabolism) in Cycloclasticus zancles 78-ME.
